NADH dehydrogenase in Pelagerythrobacter marensis KCTC 22370

Genome GCF_001028625.1 (Alphaproteobacteria); 15 of 15 orthologous groups present.

- NuoB, NADH:ubiquinone oxidoreductase 20 kD subunit (chain B) or related Fe-S oxidoreductase (COG0377; EC 7.1.1.2): AM2010_RS06615 (WP_047806396.1, 180 aa)
- NuoD, NADH:ubiquinone oxidoreductase 49 kD subunit (chain D) (COG0649; EC 7.1.1.2): AM2010_RS06605 (WP_047806394.1, 404 aa)
- NuoK, NADH:ubiquinone oxidoreductase subunit 11 or 4L (chain K) (COG0713; EC 7.1.1.2): AM2010_RS06565 (WP_047806386.1, 101 aa)
- NuoA, NADH:ubiquinone oxidoreductase subunit 3 (chain A) (COG0838; EC 7.1.1.2): AM2010_RS06620 (WP_047806397.1, 124 aa)
- NuoJ, NADH:ubiquinone oxidoreductase subunit 6 (chain J) (COG0839; EC 7.1.1.2): AM2010_RS06570 (WP_047806387.1, 207 aa)
- NuoC, NADH:ubiquinone oxidoreductase 27 kD subunit (chain C) (COG0852; EC 7.1.1.2): AM2010_RS06610 (WP_047806395.1, 282 aa)
- NuoH, NADH:ubiquinone oxidoreductase subunit 1 (chain H) (COG1005; EC 7.1.1.2): AM2010_RS06580 (WP_047806389.1, 352 aa)
- NuoN, NADH:ubiquinone oxidoreductase subunit 2 (chain N) (COG1007; EC 7.1.1.2): AM2010_RS06550 (WP_047806383.1, 486 aa)
- NuoM, NADH:ubiquinone oxidoreductase subunit 4 (chain M) (COG1008; EC 7.1.1.2): AM2010_RS06555 (WP_047806384.1, 524 aa)
- NuoL, Membrane H+-translocase/NADH:ubiquinone oxidoreductase subunit 5 (chain L)/Multisubunit Na+/H+ antiporter, MnhA subunit (COG1009; EC 7.1.1.2): AM2010_RS06560 (WP_047806385.1, 664 aa)
- NuoG, NADH dehydrogenase/NADH:ubiquinone oxidoreductase 75 kD subunit (chain G) (COG1034; EC 7.1.1.2): AM2010_RS06590 (WP_047806391.1, 665 aa)
- NuoI, Formate hydrogenlyase subunit 6/NADH:ubiquinone oxidoreductase 23 kD subunit (chain I) (COG1143; EC 7.1.1.2): AM2010_RS06575 (WP_047806388.1, 161 aa)
- NuoF, NADH:ubiquinone oxidoreductase, NADH-binding 51 kD subunit (chain F) (COG1894; EC 7.1.1.2): AM2010_RS06595 (WP_047806392.1, 431 aa)
- NuoE, NADH:ubiquinone oxidoreductase 24 kD subunit (chain E) (COG1905; EC 7.1.1.2): AM2010_RS06600 (WP_047806393.1, 222 aa)
- NDUFA12, NADH:ubiquinone oxidoreductase NDUFA12 subunit (Leigh syndrome) (COG3761): AM2010_RS00565 (WP_047805426.1, 132 aa)
